A KEGG organism pathway
Organism: Tupaia chinensis (Chinese tree shrew) (Eukaryotes > Animals > Mammals > Scandentia)
Projected from a reference pathway through KEGG orthologs, so not all of it need apply to this organism.

[Interactions and regulation (reference wiring, genes placed by orthology)]
  ELF4/ELF2/ELF1 induces expression of CASP7.
  PRDX2/PRDX4 inhibits XIAP.
  XIAP inhibits CASP7 and TRAF4.
  CASP7 inhibits BTF3L4/BTF3/102491818 [EGD1], LMNB1/LMNB2, EIF5 and PARP1.
  TRAF4 activates MAP3K5.
  MAP3K5 indirectly activates MAPK8/MAPK10/MAPK9.
  MAPK8/MAPK10/MAPK9 activates JUN by phosphorylation.
  JUN induces expression of DUSP10.
  DUSP10 inhibits MAPK8/MAPK10/MAPK9.
  EIF2AK3 activates ATF4.
  ATF4 inhibits and represses expression of XIAP.
  HTRA2 inhibits XIAP.
  CASP8 activates CASP7.
  EGFR activates KRAS.
  KRAS activates BRAF.
  BRAF activates MAPK3/MAPK1.
  The complex of STK3 + SAV1 + LATS1/LATS2 inhibits and represses expression of XIAP.
  ATM activates TP63.
  ATR activates TP63.
  TRAF6 activates the complex of TAB2 + MAP3K7.
  MAP3K7 activates MAP2K7 by phosphorylation.
  MAP2K7 activates MAPK8/MAPK10/MAPK9 by phosphorylation.

[Genes]
  102491818: nascent polypeptide-associated complex subunit beta [K01527]
  BTF3L4 (102498200): nascent polypeptide-associated complex subunit beta [K01527]
  BTF3 (102499761): nascent polypeptide-associated complex subunit beta [K01527]
  APAF1 (102476798): apoptotic peptidase activating factor 1 [K02084]
  BOK (102496822): Bcl-2-related ovarian killer protein [K02561]
  TRAF6 (102482652): TNF receptor associated factor 6 [K03175; EC 2.3.2.27]
  EIF5 (102477944): translation initiation factor 5 [K03262]
  PRDX2 (102488758): peroxiredoxin 2 [K03386; EC 1.11.1.24]
  PRDX4 (102498721): peroxiredoxin 4 [K03386; EC 1.11.1.24]
  EGFR (102485304): epidermal growth factor receptor [K04361; EC 2.7.10.1]
  BRAF (102477389): B-Raf proto-oncogene, serine/threonine kinase [K04365; EC 2.7.11.1]
  MAPK3 (102483057): mitogen-activated protein kinase 3 [K04371; EC 2.7.11.24]
  MAPK1 (102496453): mitogen-activated protein kinase 1 [K04371; EC 2.7.11.24]
  ATF4 (102478154): activating transcription factor 4 [K04374]
  CASP7 (102470949): caspase 7 [K04397; EC 3.4.22.60]
  CASP8 (102498355): caspase 8 [K04398; EC 3.4.22.61]
  TAB2 (102478674): TGF-beta-activated kinase 1 and MAP3K7-binding protein 2 [K04404]
  STK3 (102498416): serine/threonine kinase 3 [K04412]
  MAP3K5 (102495244): mitogen-activated protein kinase kinase kinase 5 [K04426; EC 2.7.11.25]
  MAP3K7 (102477331): mitogen-activated protein kinase kinase kinase 7 [K04427; EC 2.7.11.25]
  MAP2K7 (102500732): mitogen-activated protein kinase kinase 7 [K04431; EC 2.7.12.2]
  MAPK8 (102472233): mitogen-activated protein kinase 8 [K04440; EC 2.7.11.24]
  MAPK10 (102475730): mitogen-activated protein kinase 10 [K04440; EC 2.7.11.24]
  MAPK9 (102497095): mitogen-activated protein kinase 9 [K04440; EC 2.7.11.24]
  JUN (102496870): Jun proto-oncogene, AP-1 transcription factor subunit [K04448]
  XIAP (102500839): X-linked inhibitor of apoptosis [K04725; EC 2.3.2.27]
  AIFM1 (102500161): apoptosis inducing factor mitochondria associated 1 [K04727; EC 1.-.-.-]
  ATM (102502093): ATM serine/threonine kinase [K04728; EC 2.7.11.1]
  TSPO (102474373): translocator protein [K05770]
  TSPO2 (102475485): translocator protein 2 [K05770]
  MFN2 (102474328): mitofusin 2 [K06030; EC 3.6.5.-]
  ATR (102482195): ATR serine/threonine kinase [K06640; EC 2.7.11.1]
  LMNB1 (102468404): lamin B1 [K07611]
  LMNB2 (102476101): lamin B2 [K07611]
  KRAS (102500069): KRAS proto-oncogene, GTPase [K07827]
  RHOT1 (102490636): mitochondrial Rho GTPase 1 [K07870; EC 3.6.5.-]
  HTRA2 (102501824): HtrA serine peptidase 2 [K08669; EC 3.4.21.108]
  102468854: cytochrome c [K08738]
  102479545: cytochrome c [K08738]
  102492983: cytochrome c [K08738]
  102496191: cytochrome c [K08738]
  102503296: cytochrome c [K08738]
  102503343: cytochrome c [K08738]
  106733204: cytochrome c [K08738]
  106734104: cytochrome c [K08738]
  106734874: cytochrome c [K08738]
  106735223: cytochrome c [K08738]
  106735631: cytochrome c [K08738]
  106735729: cytochrome c [K08738]
  106735920: cytochrome c [K08738]
  LATS1 (102474004): large tumor suppressor kinase 1 [K08791; EC 2.7.11.1]
  LATS2 (102485098): large tumor suppressor kinase 2 [K08791; EC 2.7.11.1]
  EIF2AK3 (102468736): eukaryotic translation initiation factor 2 alpha kinase 3 [K08860; EC 2.7.11.1]
  ELF4 (102499739): E74 like ETS transcription factor 4 [K09428]
  ELF2 (102500116): E74 like ETS transcription factor 2 [K09428]
  ELF1 (102500887): E74 like ETS transcription factor 1 [K09428]
  TRAF4 (102496823): TNF receptor-associated factor 4 [K09848]
  TP63 (102489678): tumor protein p63 [K10149]
  BIRC6 (102473705): baculoviral IAP repeat containing 6 [K10586; EC 2.3.2.23]
  SAV1 (102482180): scaffold protein salvador [K16686]
  DNM1L (102495046): dynamin 1 like [K17065; EC 3.6.5.5]
  DUSP10 (102492309): dual specificity phosphatase 10 [K20216; EC 3.1.3.16, 3.1.3.48]
  PARP1 (102491775): poly(ADP-ribose) polymerase 1 [K24070; EC 2.4.2.30]

This pathway is Apoptosis - fly - Tupaia chinensis (Chinese tree shrew).
KEGG pathway tup04214
Class: Cellular Processes > Cell growth and death

Apoptosis, or programmed cell death, is a critical factor in homeostasis in all multicellular organisms, playing a crucial role in removing excess unwanted cells without stimulation of an immune response. Caspases are the central components of the apoptotic response. In Drosophila, Dark promotes activation of the initiator caspase Dronc. Drosophila inhibitor of apoptosis protein 1 (DIAP1) inhibits Dronc and the effector caspases Drice and Dcp-1. RHG family proteins such as Rpr, Hid, Grim, Sickle, and Jafrac-2 promote cell death, in part by disrupting DIAP1's ability to inhibit caspase activity. Proapoptotic proteins such as caspases and RHG proteins are regulated through multiple pathways. The Drosophila steroid hormone ecdysone mediates cell death by controling the up-regulation of a number of proapoptotic genes. Cytotoxic stress such as DNA damage can activate P53, which in turn induces the expression of RHG genes. Eiger can initiate cell death through an IAP-sensitive cell death pathway via JNK signaling. Hid, a member of the RHG family, is negatively regulated by the epidermal growth factor (EGF) receptor-dependent survival signaling and positively regulated by the tumor suppressors Hippo, Salvador, and Warts.
